A KEGG organism pathway
Organism: Acinetobacter wanghuae (Prokaryotes > Bacteria > other Gammaproteobacteria > Acinetobacter)
Genes are placed on KEGG's reference pathway by orthology. The organism may not use every step.

[Reaction sequence 1]
(1) D-Fructose 6-phosphate => D-Glucosamine 6-phosphate. L-Glutamine + D-Fructose 6-phosphate <=> L-Glutamate + D-Glucosamine 6-phosphate (R00768, EC 2.6.1.16). Catalysed by glutamine---fructose-6-phosphate transaminase (isomerizing): glmS (GFH30_12780).
(2) D-Glucosamine 6-phosphate <=> alpha-D-Glucosamine 1-phosphate. alpha-D-Glucosamine 1-phosphate <=> D-Glucosamine 6-phosphate (R02060, EC 5.4.2.10). Catalysed by phosphoglucosamine mutase: glmM (GFH30_00670).
(3) alpha-D-Glucosamine 1-phosphate => N-Acetyl-alpha-D-glucosamine 1-phosphate. Acetyl-CoA + alpha-D-Glucosamine 1-phosphate <=> CoA + N-Acetyl-alpha-D-glucosamine 1-phosphate (R05332, EC 2.3.1.157). Catalysed by bifunctional UDP-N-acetylglucosamine pyrophosphorylase / glucosamine-1-phosphate N-acetyltransferase: glmU (GFH30_12775).
(4) N-Acetyl-alpha-D-glucosamine 1-phosphate => UDP-N-acetyl-alpha-D-glucosamine. UTP + N-Acetyl-alpha-D-glucosamine 1-phosphate <=> Diphosphate + UDP-N-acetyl-alpha-D-glucosamine (R00416, EC 2.7.7.23). Catalysed by bifunctional UDP-N-acetylglucosamine pyrophosphorylase / glucosamine-1-phosphate N-acetyltransferase: glmU.
(5) UDP-N-acetyl-alpha-D-glucosamine => UDP-N-acetyl-3-(1-carboxyvinyl)-D-glucosamine. Phosphoenolpyruvate + UDP-N-acetyl-alpha-D-glucosamine <=> UDP-N-acetyl-3-(1-carboxyvinyl)-D-glucosamine + Orthophosphate (R00660, EC 2.5.1.7). Catalysed by UDP-N-acetylglucosamine 1-carboxyvinyltransferase: murA (GFH30_02740).
(6) UDP-N-acetyl-3-(1-carboxyvinyl)-D-glucosamine => UDP-N-acetylmuramate. UDP-N-acetylmuramate + NAD+ <=> UDP-N-acetyl-3-(1-carboxyvinyl)-D-glucosamine + NADH + H+ (R03191, EC 1.3.1.98). Catalysed by UDP-N-acetylmuramate dehydrogenase: murB (GFH30_07480). Alternatively: UDP-N-acetylmuramate + NADP+ <=> UDP-N-acetyl-3-(1-carboxyvinyl)-D-glucosamine + NADPH + H+ (R03192, EC 1.3.1.98). Catalysed by UDP-N-acetylmuramate dehydrogenase: murB.

[Reaction sequence 2]
(1) 1,6-Anhydro-N-acetyl-beta-muramate => N-Acetylmuramic acid 6-phosphate. ATP + 1,6-Anhydro-N-acetyl-beta-muramate + H2O <=> ADP + N-Acetylmuramic acid 6-phosphate (R12755, EC 2.7.1.170). Catalysed by anhydro-N-acetylmuramic acid kinase: GFH30_13155.
(2) N-Acetylmuramic acid 6-phosphate => N-Acetylmuramate. N-Acetylmuramic acid 6-phosphate + H2O <=> N-Acetylmuramate + Orthophosphate (R11785, EC 3.1.3.105). Catalysed by N-acetyl-D-muramate 6-phosphate phosphatase: GFH30_00230.
(3) N-Acetylmuramate => N-Acetylmuramic acid alpha-1-phosphate. N-Acetylmuramate + ATP <=> N-Acetylmuramic acid alpha-1-phosphate + ADP (R11024, EC 2.7.1.221). Catalysed by N-acetylmuramate 1-kinase: GFH30_07770.
(4) N-Acetylmuramic acid alpha-1-phosphate => UDP-N-acetylmuramate. N-Acetylmuramic acid alpha-1-phosphate + UTP <=> UDP-N-acetylmuramate + Diphosphate (R11025, EC 2.7.7.99). Catalysed by N-acetyl-alpha-D-muramate 1-phosphate uridylyltransferase: GFH30_07765.

[Reaction sequence 3 (genes listed for only part of it)]
(1) alpha-D-Glucose => alpha-D-Glucose 6-phosphate. Reaction R01786 or R02189. No gene is listed for this step.
(2) alpha-D-Glucose 6-phosphate <=> D-Glucose 1-phosphate. D-Glucose 1-phosphate <=> alpha-D-Glucose 6-phosphate (R00959, EC 5.4.2.2). Catalysed by phosphomannomutase / phosphoglucomutase: GFH30_03130.
(3) D-Glucose 1-phosphate <=> UDP-glucose. UTP + D-Glucose 1-phosphate <=> Diphosphate + UDP-glucose (R00289, EC 2.7.7.9). Catalysed by UTP--glucose-1-phosphate uridylyltransferase: galU (GFH30_12810).

[Reaction sequence 4 (genes listed for only part of it)]
(1) D-Mannose => D-Mannose 6-phosphate. Reaction R01326. No gene is listed for this step.
(2) D-Mannose 6-phosphate <=> D-Mannose 1-phosphate (R01818, EC 5.4.2.8). Catalysed by phosphomannomutase: GFH30_12785; phosphomannomutase / phosphoglucomutase: GFH30_03130.
(3) D-Mannose 1-phosphate <=> GDP-mannose. GTP + D-Mannose 1-phosphate <=> Diphosphate + GDP-mannose (R00885, EC 2.7.7.13). Catalysed by mannose-1-phosphate guanylyltransferase: GFH30_12820.

[Further reactions]
* UDP-glucose => UDP-glucuronate. UDP-glucose + H2O + 2 NAD+ <=> UDP-glucuronate + 2 NADH + 2 H+ (R00286, EC 1.1.1.22). Catalysed by UDPglucose 6-dehydrogenase: GFH30_12805, GFH30_12845.
* UDP-glucose <=> UDP-alpha-D-galactose (R00291, EC 5.1.3.2). Catalysed by UDP-glucose 4-epimerase: GFH30_06505, galE (GFH30_12795).
* UDP-N-acetyl-alpha-D-glucosamine <=> UDP-N-acetyl-D-galactosamine (R00418, EC 5.1.3.7). Catalysed by UDP-N-acetylglucosamine/UDP-N-acetyl-alpha-D-glucosaminouronate 4-epimerase: tviC (GFH30_12910).
* N-Acetyl-D-glucosamine => N-Acetyl-alpha-D-glucosamine 1-phosphate. N-Acetyl-D-glucosamine + ATP <=> N-Acetyl-alpha-D-glucosamine 1-phosphate + ADP (R08968, EC 2.7.1.162, 2.7.1.-). Catalysed by N-acetylmuramate 1-kinase: GFH30_07770.
* Chitobiose => N-Acetyl-D-glucosamine. Chitobiose + H2O <=> 2 N-Acetyl-D-glucosamine (R00022, EC 3.2.1.52). Catalysed by beta-N-acetylhexosaminidase: nagZ (GFH30_02160).
* alpha-D-Glucose 6-phosphate <=> beta-D-Fructose 6-phosphate (R02740, EC 5.3.1.9). Catalysed by glucose-6-phosphate isomerase: GFH30_12800.
* alpha-D-Glucose 6-phosphate <=> D-Fructose 6-phosphate (R13199, EC 5.3.1.9). Catalysed by glucose-6-phosphate isomerase: GFH30_12800.

[Other genes on the map]
* tviB (GFH30_12915): Vi polysaccharide biosynthesis UDP-N-acetylglucosamine C-6 dehydrogenase TviB [K02474; EC 1.1.1.136, 1.1.1.-]

Name of this pathway: Amino sugar and nucleotide sugar metabolism - Acinetobacter wanghuae
KEGG pathway awg00520
Class: Metabolism > Glycan biosynthesis and metabolism

[Modules complete in this genome]
* UDP-GlcNAc biosynthesis, prokaryotes, Fru-6P => UDP-GlcNAc (M00909)
* UDP-MurNAc biosynthesis, Fru-6P => UDP-MurNAc (M00995)
* UDP-MurNAc biosynthesis, anhMurNAc => UDP-MurNAc (M00996)
